MapMan bin: Lipid metabolism > glycerolipid metabolism > phosphatidylethanolamine biosynthesis > extramitochondrial phosphatidylserine decarboxylation pathway
Species: Cucumis sativus
Database: MapMan bin assignment (MapMan store resource 536)
Identifier: 5.2.4.2
Parent bin: Lipid metabolism > glycerolipid metabolism > phosphatidylethanolamine biosynthesis
Child terms with annotated genes: Lipid metabolism > glycerolipid metabolism > phosphatidylethanolamine biosynthesis > extramitochondrial phosphatidylserine decarboxylation pathway > phosphatidylserine decarboxylase (1)

Lipid metabolism > glycerolipid metabolism > phosphatidylethanolamine biosynthesis > extramitochondrial phosphatidylserine decarboxylation pathway > phosphatidylserine decarboxylase (1):
csav3_7g006180
